Organism: Rhodanobacter glycinis. Proteins placed by automatic annotation (unreviewed entries).

Sub-pathway: isocitrate from oxaloacetate
Step 1 of 2: citrate synthase (unknown stereospecificity) (EC 2.3.3.16); citrate (Si)-synthase (EC 2.3.3.1). Genes: SAMN05192579_103157 (A0A1I3ZYJ6), EAH88_04285 (A0A502CH68)
  oxaloacetate + acetyl-CoA + H2O = citrate + CoA + H(+) [RHEA:16845]
Step 1 of 2: citrate synthase (unknown stereospecificity) (EC 2.3.3.16); citrate (Si)-synthase (EC 2.3.3.1); 2-methylcitrate synthase (EC 2.3.3.5). Genes: EAH88_07855 (A0A502FN00)
  oxaloacetate + acetyl-CoA + H2O = citrate + CoA + H(+) [RHEA:16845]
  propanoyl-CoA + oxaloacetate + H2O = (2S,3S)-2-methylcitrate + CoA + H(+) [RHEA:23780]
Step 2 of 2: aconitate hydratase (EC 4.2.1.3). Genes: SAMN05192579_107100 (A0A1I4CSG3), acnA (EAH88_07750, A0A502CC13)
  citrate = D-threo-isocitrate [RHEA:10336]

Sub-pathway: succinate from succinyl-CoA (ligase route)
Step 1 of 1: succinate--CoA ligase (ADP-forming) (EC 6.2.1.5); succinate--CoA ligase (GDP-forming) (EC 6.2.1.4). Genes: sucD (SAMN05192579_10532, A0A1I4BCH2), sucC (SAMN05192579_10531, A0A1I4BDY1), sucD (EAH88_01775, A0A502CF63), sucC (EAH88_01770, A0A502CFC8)
  succinate + ATP + CoA = succinyl-CoA + ADP + phosphate [RHEA:17661]
  GTP + succinate + CoA = succinyl-CoA + GDP + phosphate [RHEA:22120]

Sub-pathway: fumarate from succinate (eukaryal route)
Step 1 of 1: succinate dehydrogenase (EC 1.3.5.1). Genes: SAMN05192579_101234 (A0A1I3Y138), EAH88_12080 (A0A502C9C7)
  a quinone + succinate = fumarate + a quinol [RHEA:40523]

Sub-pathway: (S)-malate from fumarate
Step 1 of 1: fumarate hydratase (EC 4.2.1.2). Genes: fumC (SAMN05192579_101319, A0A1I3Y628), fumC (EAH88_07655, A0A502CBM1)
  (S)-malate = fumarate + H2O [RHEA:12460]

Not placed at a step:
Other members. Genes: SAMN05192579_101233 (A0A1I3XZK1), SAMN05192579_12055 (A0A1I4FZ57), sdhD (EAH88_12075, A0A502C6N0)

Pathway: tricarboxylic acid cycle (carbohydrate metabolism) in Rhodanobacter glycinis.
